A KEGG organism pathway
Organism: Tessaracoccus lapidicaptus (Prokaryotes > Bacteria > Actinomycetota > Tessaracoccus)
Genes are placed on KEGG's reference pathway by orthology. The organism may not use every step.

## Reactions
1-Acyl-sn-glycerol 3-phosphate => Phosphatidate. Phosphatidate + CoA <=> 1-Acyl-sn-glycerol 3-phosphate + Acyl-CoA (R02241, EC 2.3.1.51). Catalysed by 1-acyl-sn-glycerol-3-phosphate acyltransferase: aas (TLA_TLA_00399), TLA_TLA_01442, plsC (TLA_TLA_02574).
1,2-Diacyl-sn-glycerol => Triacylglycerol. Triacylglycerol + CoA <=> 1,2-Diacyl-sn-glycerol + Acyl-CoA (R02251, EC 2.3.1.20). Catalysed by wax synthase / diacylglycerol O-acyltransferase: tgs1 (TLA_TLA_01986).
sn-Glycerol 3-phosphate => Glycerol. sn-Glycerol 3-phosphate + H2O <=> Glycerol + Orthophosphate (R00841, EC 3.1.3.21). Catalysed by glycerol-1-phosphatase: TLA_TLA_00498, TLA_TLA_02242.
Glycerol => sn-Glycerol 3-phosphate. ATP + Glycerol <=> ADP + sn-Glycerol 3-phosphate (R00847, EC 2.7.1.30). Catalysed by glycerol kinase: glpK_1 (TLA_TLA_01380), glpK_2 (TLA_TLA_01468).
1,2-Diacyl-sn-glycerol => Phosphatidate. ATP + 1,2-Diacyl-sn-glycerol <=> ADP + Phosphatidate (R02240, EC 2.7.1.107). Catalysed by diacylglycerol kinase (ATP): dagK_1 (TLA_TLA_00478), dagK_2 (TLA_TLA_01314).
Digalactosyl-diacylglycerol => 1,2-Diacyl-3-beta-D-galactosyl-sn-glycerol. Digalactosyl-diacylglycerol + H2O <=> 1,2-Diacyl-3-beta-D-galactosyl-sn-glycerol + D-Galactose (R04470, EC 3.2.1.22). Catalysed by alpha-galactosidase: agaSK (TLA_TLA_00983), rafA_1 (TLA_TLA_01996), rafA_2 (TLA_TLA_02852).
1,2-Diacyl-sn-glycerol => 1,2-Diacyl-3-alpha-D-glucosyl-sn-glycerol. UDP-glucose + 1,2-Diacyl-sn-glycerol <=> UDP + 1,2-Diacyl-3-alpha-D-glucosyl-sn-glycerol (R10850, EC 2.4.1.337). Catalysed by 1,2-diacylglycerol 3-alpha-glucosyltransferase: TLA_TLA_00060, mgs (TLA_TLA_01828).
Glycerone => Glycerone phosphate. Phosphoenolpyruvate + Glycerone <=> Pyruvate + Glycerone phosphate (R01012, EC 2.7.1.121). Catalysed by phosphoenolpyruvate---glycerone phosphotransferase subunit DhaK: dhaK_1 (TLA_TLA_02234), dhaK_2 (TLA_TLA_02266); phosphoenolpyruvate---glycerone phosphotransferase subunit DhaL: dhaL_1 (TLA_TLA_02235), dhaL_2 (TLA_TLA_02265), dhaL_3 (TLA_TLA_02360); phosphoenolpyruvate---glycerone phosphotransferase subunit DhaM: dhaM (TLA_TLA_02264).
D-Glycerate => 2-Phospho-D-glycerate. D-Glycerate + ATP <=> 2-Phospho-D-glycerate + ADP (R08572, EC 2.7.1.165). Catalysed by glycerate 2-kinase: glxK (TLA_TLA_01829), TLA_TLA_02544.
Glycerol <=> D-Glyceraldehyde. Glycerol + NADP+ <=> D-Glyceraldehyde + NADPH + H+ (R01041, EC 1.1.1.2). Catalysed by alcohol dehydrogenase (NADP+): adhC (TLA_TLA_01744).

This pathway is Glycerolipid metabolism - Tessaracoccus lapidicaptus.
KEGG pathway tla00561
Class: Metabolism > Lipid metabolism
